LPS lipid A biosynthesis in Azotobacter chroococcum NCIMB 8003

Class: Bacterial outer membrane biogenesis. Proteins placed by automatic annotation (unreviewed entries).

Member: UDP-N-acetylglucosamine diphosphorylase (EC 2.7.7.23); glucosamine-1-phosphate N-acetyltransferase (EC 2.3.1.157). Genes: glmU (Achr_40450, A0A0C4WUB0)
  N-acetyl-alpha-D-glucosamine 1-phosphate + UTP + H(+) = UDP-N-acetyl-alpha-D-glucosamine + diphosphate [RHEA:13509]
  alpha-D-glucosamine 1-phosphate + acetyl-CoA = N-acetyl-alpha-D-glucosamine 1-phosphate + CoA + H(+) [RHEA:13725]
Member: UDP-3-O-(3-hydroxymyristoyl)glucosamine N-acyltransferase (EC 2.3.1.191). Genes: lpxD (Achr_11480, A0A0C4WH48)
  a UDP-3-O-[(3R)-3-hydroxyacyl]-alpha-D-glucosamine + a (3R)-hydroxyacyl-[ACP] = a UDP-2-N,3-O-bis[(3R)-3-hydroxyacyl]-alpha-D-glucosamine + holo-[ACP] + H(+) [RHEA:53836]
Member: lipid-A-disaccharide synthase (EC 2.4.1.182). Genes: lpxB (Achr_11510, A0A0C4WKM8)
  a lipid X + a UDP-2-N,3-O-bis[(3R)-3-hydroxyacyl]-alpha-D-glucosamine = a lipid A disaccharide + UDP + H(+) [RHEA:67828]
